A KEGG organism pathway
Organism: Aliisedimentitalea scapharcae (Prokaryotes > Bacteria > Alphaproteobacteria > Aliisedimentitalea)
Genes are placed on KEGG's reference pathway by orthology. The organism may not use every step.

Reactions:
  D-Xylulose <=> D-Xylulose 5-phosphate. ATP + D-Xylulose <=> ADP + D-Xylulose 5-phosphate (R01639, EC 2.7.1.17). Catalysed by xylulokinase: xylB (QEZ52_16625).
  D-Glucose 1-phosphate => UDP-glucose. UTP + D-Glucose 1-phosphate <=> Diphosphate + UDP-glucose (R00289, EC 2.7.7.9). Catalysed by UTP--glucose-1-phosphate uridylyltransferase: galU (QEZ52_01625).
  2,5-Dioxopentanoate => 2-Oxoglutarate. 2,5-Dioxopentanoate + NAD+ + H2O <=> 2-Oxoglutarate + NADH + H+ (R11768, EC 1.2.1.-). Catalysed by alpha-ketoglutaric semialdehyde dehydrogenase: QEZ52_00905, QEZ52_21420.
  D-Xylose <=> D-Xylulose (R01432, EC 5.3.1.5). Catalysed by xylose isomerase: xylA (QEZ52_16655).
  D-Ribulose 5-phosphate <=> D-Xylulose 5-phosphate (R01529, EC 5.1.3.1). Catalysed by ribulose-phosphate 3-epimerase: rpe (QEZ52_02595).

Other genes on the map:
  QEZ52_06515

This pathway is Pentose and glucuronate interconversions - Aliisedimentitalea scapharcae.
KEGG pathway asca00040
Class: Metabolism > Carbohydrate metabolism
